Organism: Streptomyces parvus. Proteins placed by automatic annotation (unreviewed entries).

Member: N-acetylmuramic acid 6-phosphate etherase (EC 4.2.1.126). Genes: murQ (FY004_23580, A0A5D4ITG5)
  N-acetyl-D-muramate 6-phosphate + H2O = N-acetyl-D-glucosamine 6-phosphate + (R)-lactate [RHEA:26410]

Pathway: N-acetylmuramate degradation (amino-sugar metabolism) in Streptomyces parvus.
